# Ubiquinone and other terpenoid-quinone biosynthesis - Limnospira platensis
KEGG pathway arp00130
Organism: Limnospira platensis (Prokaryotes > Bacteria > Cyanobacteriota > Limnospira)
Projected from a reference pathway through KEGG orthologs, so not all of it need apply to this organism.
Class: Metabolism > Metabolism of cofactors and vitamins

Ubiquinone (UQ), also called coenzyme Q, and plastoquinone (PQ) are electron carriers in oxidative phosphorylation and photosynthesis, respectively. The quinoid nucleus of ubiquinone is derived from the shikimate pathway; 4-hydroxybenzoate is directly formed from chorismate in bacteria, while it can be formed from either chorismate or tyrosine in yeast. The following biosynthesis of terpenoid moiety involves reactions of prenylation, decarboxylation, and three hydroxylations alternating with three methylations. The order of these reactions are somewhat different between bacteria and yeast. Phylloquinone (vitamin K1), menaquinone (vitamin K2), and tocopherol (vitamin E) are fat-soluble vitamins. Phylloquinone is a compound present in all photosynthetic plants serving as a cofactor for photosystem I-mediated electron transport. Menaquinone is an obligatory component of the electron-transfer pathway in bacteria.

## Tocopherol/tocotorienol biosynthesis, homogentisate + phytyl/geranylgeranyl-PP => tocopherol/tocotorienol (module M00112, complete in this genome)
1) Phytyl diphosphate + Homogentisate => 2-Methyl-6-phytylquinol. Phytyl diphosphate + Homogentisate <=> 2-Methyl-6-phytylquinol + Diphosphate + CO2 (R07500, EC 2.5.1.115). Catalysed by homogentisate phytyltransferase / homogentisate geranylgeranyltransferase: NIES39_E01300.
2) 2-Methyl-6-phytylquinol => 2,3-Dimethyl-5-phytylquinol. 2-Methyl-6-phytylquinol + S-Adenosyl-L-methionine <=> 2,3-Dimethyl-5-phytylquinol + S-Adenosyl-L-homocysteine (R07501, EC 2.1.1.295). Catalysed by MPBQ/MSBQ methyltransferase: NIES39_A07610.
3) 2,3-Dimethyl-5-phytylquinol <=> gamma-Tocopherol (R07502, EC 5.5.1.24). Catalysed by tocopherol cyclase: NIES39_E00630.
4) gamma-Tocopherol => alpha-Tocopherol. S-Adenosyl-L-methionine + gamma-Tocopherol <=> S-Adenosyl-L-homocysteine + alpha-Tocopherol (R07236, EC 2.1.1.95). Catalysed by tocopherol O-methyltransferase: NIES39_M01550.
5) From the product of step 1: 2-Methyl-6-phytylquinol <=> delta-Tocopherol (R07503, EC 5.5.1.24). Catalysed by tocopherol cyclase: NIES39_E00630.
6) delta-Tocopherol => beta-Tocopherol. delta-Tocopherol + S-Adenosyl-L-methionine <=> beta-Tocopherol + S-Adenosyl-L-homocysteine (R07504, EC 2.1.1.95). Catalysed by tocopherol O-methyltransferase: NIES39_M01550.
7) From the substrate of step 1: Geranylgeranyl diphosphate + Homogentisate => 6-Geranylgeranyl-2-methylbenzene-1,4-diol. Geranylgeranyl diphosphate + Homogentisate <=> Diphosphate + 6-Geranylgeranyl-2-methylbenzene-1,4-diol + CO2 (R10708, EC 2.5.1.116). Catalysed by homogentisate phytyltransferase / homogentisate geranylgeranyltransferase: NIES39_E01300.
8) 6-Geranylgeranyl-2-methylbenzene-1,4-diol => 6-Geranylgeranyl-2,3-dimethylbenzene-1,4-diol. S-Adenosyl-L-methionine + 6-Geranylgeranyl-2-methylbenzene-1,4-diol <=> S-Adenosyl-L-homocysteine + 6-Geranylgeranyl-2,3-dimethylbenzene-1,4-diol (R10710, EC 2.1.1.295). Catalysed by MPBQ/MSBQ methyltransferase: NIES39_A07610.
9) 6-Geranylgeranyl-2,3-dimethylbenzene-1,4-diol => gamma-Tocotrienol. gamma-Tocotrienol <=> 6-Geranylgeranyl-2,3-dimethylbenzene-1,4-diol (R10624, EC 5.5.1.24). Catalysed by tocopherol cyclase: NIES39_E00630.
10) gamma-Tocotrienol => alpha-Tocotrienol. S-Adenosyl-L-methionine + gamma-Tocotrienol <=> S-Adenosyl-L-homocysteine + alpha-Tocotrienol (R10491, EC 2.1.1.95). Catalysed by tocopherol O-methyltransferase: NIES39_M01550.
11) From the product of step 7: 6-Geranylgeranyl-2-methylbenzene-1,4-diol => delta-Tocotrienol. delta-Tocotrienol <=> 6-Geranylgeranyl-2-methylbenzene-1,4-diol (R10623, EC 5.5.1.24). Catalysed by tocopherol cyclase: NIES39_E00630.
12) delta-Tocotrienol => beta-Tocotrienol. S-Adenosyl-L-methionine + delta-Tocotrienol <=> S-Adenosyl-L-homocysteine + beta-Tocotrienol (R10492, EC 2.1.1.95). Catalysed by tocopherol O-methyltransferase: NIES39_M01550.

## Phylloquinone biosynthesis, chorismate (+ phytyl-PP) => phylloquinol (module M00932, complete in this genome)
1) Chorismate <=> Isochorismate (R01717, EC 5.4.4.2). Catalysed by menaquinone-specific isochorismate synthase: menF (NIES39_C00290).
2) Isochorismate => 2-Succinyl-5-enolpyruvyl-6-hydroxy-3-cyclohexene-1-carboxylate. Isochorismate + 2-Oxoglutarate <=> 2-Succinyl-5-enolpyruvyl-6-hydroxy-3-cyclohexene-1-carboxylate + CO2 (R08165, EC 2.2.1.9). Catalysed by 2-succinyl-5-enolpyruvyl-6-hydroxy-3-cyclohexene-1-carboxylate synthase: menD (NIES39_C02430).
3) 2-Succinyl-5-enolpyruvyl-6-hydroxy-3-cyclohexene-1-carboxylate => (1R,6R)-6-Hydroxy-2-succinylcyclohexa-2,4-diene-1-carboxylate. 2-Succinyl-5-enolpyruvyl-6-hydroxy-3-cyclohexene-1-carboxylate <=> (1R,6R)-6-Hydroxy-2-succinylcyclohexa-2,4-diene-1-carboxylate + Pyruvate (R08166, EC 4.2.99.20). Catalysed by 2-succinyl-6-hydroxy-2,4-cyclohexadiene-1-carboxylate synthase: NIES39_L00160.
4) (1R,6R)-6-Hydroxy-2-succinylcyclohexa-2,4-diene-1-carboxylate => 2-Succinylbenzoate. 2-Succinylbenzoate + H2O <=> (1R,6R)-6-Hydroxy-2-succinylcyclohexa-2,4-diene-1-carboxylate (R04031, EC 4.2.1.113). Catalysed by o-succinylbenzoate synthase: menC (NIES39_L00130).
5) 2-Succinylbenzoate => 2-Succinylbenzoyl-CoA. ATP + 2-Succinylbenzoate + CoA <=> AMP + Diphosphate + 2-Succinylbenzoyl-CoA (R04030, EC 6.2.1.26). Catalysed by o-succinylbenzoate---CoA ligase: menE (NIES39_C03280).
6) 2-Succinylbenzoyl-CoA <=> 1,4-Dihydroxy-2-naphthoyl-CoA. 2-Succinylbenzoyl-CoA <=> 1,4-Dihydroxy-2-naphthoyl-CoA + H2O (R07263, EC 4.1.3.36). Catalysed by naphthoate synthase: menB (NIES39_O06350).
7) 1,4-Dihydroxy-2-naphthoyl-CoA => 1,4-Dihydroxy-2-naphthoate. 1,4-Dihydroxy-2-naphthoyl-CoA + H2O <=> 1,4-Dihydroxy-2-naphthoate + CoA (R07262, EC 3.1.2.28). Catalysed by 1,4-dihydroxy-2-naphthoyl-CoA hydrolase: NIES39_C00120.
8) 1,4-Dihydroxy-2-naphthoate => 2-Carboxy-1,4-naphthoquinone. Reaction R12254. No gene is listed for this step.
9) 2-Carboxy-1,4-naphthoquinone + Phytyl diphosphate => 2-Phytyl-1,4-naphthoquinone. Phytyl diphosphate + 2-Carboxy-1,4-naphthoquinone <=> 2-Phytyl-1,4-naphthoquinone + Diphosphate + CO2 (R12255, EC 2.5.1.130). Catalysed by 2-carboxy-1,4-naphthoquinone phytyltransferase: menA (NIES39_C00320).
10) 2-Phytyl-1,4-naphthoquinone => Demethylphylloquinol. 2-Phytyl-1,4-naphthoquinone + NADPH + H+ <=> Demethylphylloquinol + NADP+ (R11061, EC 1.6.5.12). Catalysed by demethylphylloquinone reductase: ndbB (NIES39_C03210).
11) Demethylphylloquinol => Phylloquinol. Demethylphylloquinol + S-Adenosyl-L-methionine <=> Phylloquinol + S-Adenosyl-L-homocysteine (R04994, EC 2.1.1.329). Catalysed by demethylphylloquinol methyltransferase: NIES39_K03190.

## Further reactions
- 4-Hydroxybenzoate + all-trans-Polyprenyl diphosphate => 4-Hydroxy-3-polyprenylbenzoate. all-trans-Polyprenyl diphosphate + 4-Hydroxybenzoate <=> 4-Hydroxy-3-polyprenylbenzoate + Diphosphate (R05000, EC 2.5.1.39). Catalysed by 4-hydroxybenzoate polyprenyltransferase: ubiA (NIES39_A02900).
- Chorismate <=> 4-Hydroxybenzoate. 4-Hydroxybenzoate + Pyruvate <=> Chorismate (R01302, EC 4.1.3.40). Catalysed by chorismate lyase: NIES39_C00080.
- 4-Hydroxy-3-polyprenylbenzoate => 2-Polyprenylphenol. 2-Polyprenylphenol + CO2 <=> 4-Hydroxy-3-polyprenylbenzoate (R04985, EC 4.1.1.98). Catalysed by 4-hydroxy-3-polyprenylbenzoate decarboxylase: ubiD (NIES39_Q02740); flavin prenyltransferase: ubiX (NIES39_J03820).
- 2-Polyprenyl-6-methoxyphenol => 2-Methoxy-6-all-trans-polyprenyl-1,4-benzoquinol. 2-Polyprenyl-6-methoxyphenol + Oxygen <=> 2-Methoxy-6-all-trans-polyprenyl-1,4-benzoquinol + H2O (R12658, EC 1.14.13.-). Catalysed by 2-octaprenyl-6-methoxyphenol hydroxylase: ubiH (NIES39_A02600).
- 2-Methyl-6-solanyl-1,4-benzoquinol => Plastoquinol-9. S-Adenosyl-L-methionine + 2-Methyl-6-solanyl-1,4-benzoquinol <=> S-Adenosyl-L-homocysteine + Plastoquinol-9 (R10709, EC 2.1.1.295). Catalysed by MPBQ/MSBQ methyltransferase: NIES39_A07610.
- 3-(4-Hydroxyphenyl)pyruvate => Homogentisate. 3-(4-Hydroxyphenyl)pyruvate + Oxygen <=> Homogentisate + CO2 (R02521, EC 1.13.11.27). Catalysed by 4-hydroxyphenylpyruvate dioxygenase: NIES39_Q02710.
- 2-Polyprenyl-6-methoxyphenol + Oxygen <=> 2-Polyprenyl-6-methoxy-1,4-benzoquinone + H2O (R08773, EC 1.14.13.-). Catalysed by 2-octaprenyl-6-methoxyphenol hydroxylase: ubiH.

## Compounds on the reference map, across all species
L-Tyrosine; 4-Hydroxybenzoate; p-Coumaroyl-CoA; Chorismate; Geranyl diphosphate; Geranylgeranyl diphosphate; Ubiquinol; trans-Cinnamate; Homogentisate; 4-Coumarate; Menaquinone; Isochorismate; 3-(4-Hydroxyphenyl)pyruvate; Phylloquinone; alpha-Tocopherol; gamma-Tocopherol; 2-Succinylbenzoate; 4-Hydroxybenzoyl-CoA; 2-Succinylbenzoyl-CoA; Phylloquinol; 1,4-Dihydroxy-2-naphthoate; (R)-3-(4-Hydroxyphenyl)lactate; 4-(beta-D-Glucosyloxy)benzoate; all-trans-Nonaprenyl diphosphate; Phytyl diphosphate; 2-Polyprenylphenol; (1R,6R)-6-Hydroxy-2-succinylcyclohexa-2,4-diene-1-carboxylate; Menaquinol; all-trans-Polyprenyl diphosphate; 4-Hydroxy-3-polyprenylbenzoate; Vitamin K1 epoxide; Spirodilactone; Geranylhydroquinone; 2-Phytyl-1,4-naphthoquinone; delta-Tocopherol; beta-Tocopherol; alpha-Tocotrienol; beta-Tocotrienol; gamma-Tocotrienol; delta-Tocotrienol; 1,4-Dihydroxy-2-naphthoyl-CoA; 2-Methyl-6-phytylquinol; 2,3-Dimethyl-5-phytylquinol; 2-Succinyl-5-enolpyruvyl-6-hydroxy-3-cyclohexene-1-carboxylate; Plastoquinol-9; Futalosine; Dehypoxanthine futalosine; Cyclic dehypoxanthine futalosine; 1,4-Dihydroxy-6-naphthoate; Shikonin; 2-Polyprenyl-6-hydroxyphenol; 2-Polyprenyl-6-methoxyphenol; 3,4-Dihydroxy-5-polyprenylbenzoate; 3-Methoxy-4-hydroxy-5-polyprenylbenzoate; 2-Methyl-6-solanyl-1,4-benzoquinol; Geranyl-hydroxybenzoate; 3''-Hydroxy-geranylhydroquinone; Deoxyshikonin; Dihydroechinofuran; Dihydroshikonofuran; Demethylmenaquinol; 2-Methoxy-6-all-trans-polyprenyl-1,4-benzoquinol; 5-Methoxy-2-methyl-3-(all-trans-polyprenyl)benzene-1,4-diol; 2,3-Epoxymenaquinone; 6-Geranylgeranyl-2-methylbenzene-1,4-diol; 6-Geranylgeranyl-2,3-dimethylbenzene-1,4-diol; 3-[(1-Carboxyvinyl)oxy]benzoate; 6-Amino-6-deoxyfutalosine; Demethylphylloquinol; 3-Demethylubiquinol; 2-Carboxy-1,4-naphthoquinone

## Modules complete in this genome
- Tocopherol/tocotorienol biosynthesis, homogentisate + phytyl/geranylgeranyl-PP => tocopherol/tocotorienol (M00112)
- Phylloquinone biosynthesis, chorismate (+ phytyl-PP) => phylloquinol (M00932)

## Related pathways
- Oxidative phosphorylation; Phenylalanine, tyrosine and tryptophan biosynthesis; Terpenoid backbone biosynthesis
